Pathway: beta-Lactam resistance - Achromobacter seleniivolatilans
KEGG pathway asel01501
Organism: Achromobacter seleniivolatilans (Prokaryotes > Bacteria > Betaproteobacteria > Achromobacter)
Genes are placed on KEGG's reference pathway by orthology. The organism may not use every step.
Class: Human Diseases > Drug resistance: antimicrobial

[Interactions and regulation (reference wiring, genes placed by orthology)]
  ampC inhibits beta-Lactam antibiotics.
  beta-Lactam antibiotics indirectly activates RAS12_19605 [ampG].
  RAS12_19605 [ampG] indirectly activates nagZ.

[Genes]
  RAS12_19605: muropeptide transporter [K08218]
  nagZ (RAS12_01810): beta-N-acetylhexosaminidase [K01207; EC 3.2.1.52]
  ampC (RAS12_02025): class [K01467; EC 3.5.2.6]
